Pathway: Lysosome - Rhizobium binae
KEGG pathway rbq04142
Organism: Rhizobium binae (Prokaryotes > Bacteria > Alphaproteobacteria > Rhizobium)
The steps and any description are KEGG's general ones. This genome's genes are matched to them by orthology.
Class: Cellular Processes > Transport and catabolism

Genes
  J2J99_24580: glycosyl hydrolase [K01217; EC 3.2.1.76]
  J2J99_24000: alpha-L-fucosidase [K01206; EC 3.2.1.51]
  J2J99_24540: alpha-L-fucosidase [K01206; EC 3.2.1.51]
  J2J99_28645: beta-N-acetylhexosaminidase [K12373; EC 3.2.1.52]
  J2J99_02565: glycoside hydrolase family 2 protein [K01192; EC 3.2.1.25]
  J2J99_12810: glycoside hydrolase family 2 protein [K01192; EC 3.2.1.25]
  J2J99_21585: glycoside hydrolase family 2 protein [K01192; EC 3.2.1.25]
